Protein homeostasis > ubiquitin-proteasome system > N-degron pathways > Ac/N-degron pathway
Triticum aestivum, MapMan bin assignment (PLAZA 5.0)

Identifier: 19.2.1.1
Parent bin: Protein homeostasis > ubiquitin-proteasome system > N-degron pathways
Child terms with annotated genes: Protein homeostasis > ubiquitin-proteasome system > N-degron pathways > Ac/N-degron pathway > Doa10 E3 ubiquitin ligase complex (22)

Protein homeostasis > ubiquitin-proteasome system > N-degron pathways > Ac/N-degron pathway > Doa10 E3 ubiquitin ligase complex (22):
- LOC123062095 (probable E3 ubiquitin ligase SUD1)
- LOC123085672 (ubiquitin-conjugating enzyme E2 32)
- LOC123092328 (ubiquitin-conjugating enzyme E2 32)
- LOC123097674 (ubiquitin-conjugating enzyme E2 32)
- LOC123100920 (probable E3 ubiquitin ligase SUD1)
- LOC123122968 (probable E3 ubiquitin ligase SUD1)
- LOC123139473 (probable E3 ubiquitin ligase SUD1)
- LOC123147838 (probable E3 ubiquitin ligase SUD1)
- LOC123147956 (ubiquitin-conjugating enzyme E2 34)
- LOC123149197 (probable E3 ubiquitin ligase SUD1)
- LOC123149596 (probable E3 ubiquitin ligase SUD1)
- LOC123155856 (ubiquitin-conjugating enzyme E2 34)
- LOC123161898 (probable E3 ubiquitin ligase SUD1)
- LOC123162297 (probable E3 ubiquitin ligase SUD1)
- LOC123164232 (ubiquitin-conjugating enzyme E2 34)
- LOC123168302 (probable E3 ubiquitin ligase SUD1)
- LOC123169466 (probable E3 ubiquitin ligase SUD1)
- LOC123178492 (probable E3 ubiquitin ligase SUD1)
- LOC123182578 (probable E3 ubiquitin ligase SUD1)
- LOC123182857 (probable E3 ubiquitin ligase SUD1)
- LOC123183336 (probable E3 ubiquitin ligase SUD1)
- TraesCS1B03G1244900
